# Ubiquitin mediated proteolysis - Scyliorhinus canicula (smaller spotted catshark)
KEGG pathway scau04120
Organism: Scyliorhinus canicula (smaller spotted catshark) (Eukaryotes > Animals > other Vertebrates > Cartilaginous fishes)
The steps and any description are KEGG's general ones. This genome's genes are matched to them by orthology.
Class: Genetic Information Processing > Folding, sorting and degradation

[Genes]
* ube2r2 (119962716): ubiquitin-conjugating enzyme E2 R [K02207; EC 2.3.2.23]
* uba52 (119967843): ubiquitin-large subunit ribosomal protein L40e [K02927]
* 119976727: ubiquitin-large subunit ribosomal protein L40e [K02927]
* 119954361: ubiquitin-40S ribosomal protein S27a-like [K02977]
* rps27a (119972709): (RefSeq) ubiquitin-ribosomal protein eS31 fusion protein [K02977]
* 119963489: S-phase kinase-associated protein 1-like [K03094]
* traf6 (119971622): TNF receptor-associated factor 6 [K03175; EC 2.3.2.27]
* uba1 (119973637): (RefSeq) ubiquitin-like modifier-activating enzyme 1 [K03178; EC 6.2.1.45]
* 119966306: cullin 1 [K03347]
* anapc1 (119967068): anaphase-promoting complex subunit 1 [K03348]
* anapc2 (119955931): anaphase-promoting complex subunit 2 [K03349]
* cdc27 (119953939): anaphase-promoting complex subunit 3 [K03350]
* anapc5 (119961909): anaphase-promoting complex subunit 5 [K03352]
* cdc16 (119977401): anaphase-promoting complex subunit 6 [K03353]
* anapc7 (119961775): anaphase-promoting complex subunit 7 [K03354]
* cdc23 (119965083): anaphase-promoting complex subunit 8 [K03355]
* anapc10 (119963188): anaphase-promoting complex subunit 10 [K03357]
* anapc11 (119953517): anaphase-promoting complex subunit 11 [K03358]
* cdc26 (119955460): anaphase-promoting complex subunit 12 [K03359]
* 119963629: cell division cycle 20, cofactor of APC complex [K03363]
* cdc20 (119964456): cell division cycle 20, cofactor of APC complex [K03363]
* fzr1a (119952844): cell division cycle 20-like protein 1, cofactor of APC complex [K03364]
* 119964561: cell division cycle 20-like protein 1, cofactor of APC complex [K03364]
* 119956509: E3 ubiquitin-protein ligase RBX1 [K03868; EC 2.3.2.32]
* 119966363: E3 ubiquitin-protein ligase RBX1-like [K03868; EC 2.3.2.32]
* cul3b (119976742): cullin 3 [K03869]
* cul2 (119966502): cullin 2 [K03870]
* vhll (119955165): von Hippel-Lindau disease tumor supressor [K03871]
* vhl (119973164): von Hippel-Lindau disease tumor supressor [K03871]
* eloca (119972621): elongin-C [K03872]
* elob (119976085): elongin-B [K03873]
* map3k1 (119963631): (RefSeq) LOW QUALITY PROTEIN: mitogen-activated protein kinase kinase kinase 1 [K04416; EC 2.7.11.25]
* siah1 (119971299): E3 ubiquitin-protein ligase SIAH1 [K04506; EC 2.3.2.27]
* 119973429: ubiquitin-conjugating enzyme E2 L3 [K04552; EC 2.3.2.23]
* ube2j2 (119979466): ubiquitin-conjugating enzyme E2 J2 [K04554; EC 2.3.2.23]
* ube2g2 (119959226): ubiquitin-conjugating enzyme E2 G2 [K04555; EC 2.3.2.23]
* prkn (119969625): parkin [K04556; EC 2.3.2.31]
* ube2kb (119962974): ubiquitin-conjugating enzyme (huntingtin interacting protein 2) [K04649; EC 2.3.2.23]
* smurf2 (119953148): E3 ubiquitin ligase SMURF1/2 [K04678; EC 2.3.2.26]
* smurf1 (119978054): E3 ubiquitin ligase SMURF1/2 [K04678; EC 2.3.2.26]
* 119956521: suppressor of cytokine signaling 1 [K04694]
* socs1a (119979092): suppressor of cytokine signaling 1 [K04694]
* pias1b (119975229): (RefSeq) E3 SUMO-protein ligase PIAS1 isoform X1 [K04706; EC 2.3.2.-]
* cbl (119953955): E3 ubiquitin-protein ligase CBL [K04707; EC 2.3.2.27]
* 119974787: E3 ubiquitin-protein ligase CBL [K04707; EC 2.3.2.27]
* 119951941: E3 ubiquitin-protein ligase XIAP [K04725; EC 2.3.2.27]
* wwp2 (119971184): NEDD4-like E3 ubiquitin-protein ligase WWP2 [K05630; EC 2.3.2.26]
* itchb (119969690): E3 ubiquitin-protein ligase Itchy [K05632; EC 2.3.2.26]
* wwp1 (119972433): NEDD4-like E3 ubiquitin-protein ligase WWP1 [K05633; EC 2.3.2.26]
* mdm2 (119954862): E3 ubiquitin-protein ligase Mdm2 [K06643; EC 2.3.2.27]
* ube2c (119969353): ubiquitin-conjugating enzyme E2 C [K06688; EC 2.3.2.23]
* rhobtb1 (119950817): Rho-related BTB domain-containing protein 1/2 [K07868]
* rhobtb2a (119957290): Rho-related BTB domain-containing protein 1/2 [K07868]
* 119969231: midline 1 [K08285; EC 2.3.2.27]
* 119966322: LOW QUALITY PROTEIN: polyubiquitin-B-like [K08770]
* 119975196: polyubiquitin-C [K08770]
* stub1 (119977988): STIP1 homology and U-box containing protein 1 [K09561; EC 2.3.2.27]
* 119950742: F-box protein 2 [K10099]
* cop1 (119965004): E3 ubiquitin-protein ligase RFWD2 [K10143; EC 2.3.2.27]
* rchy1 (119963550): RING finger and CHY zinc finger domain-containing protein 1 [K10144; EC 2.3.2.27]
* fbxw8 (119962831): F-box and WD-40 domain protein 8 [K10264]
* klhl13 (119951143): kelch-like protein 9/13 [K10447]
* si:rp71-68n21.9 (119968948): kelch-like protein 9/13 [K10447]
* keap1a (119953478): kelch-like protein 19 [K10456]
* 119964769: kelch-like protein 19 [K10456]
* ercc8 (119962835): DNA excision repair protein ERCC-8 [K10570]
* det1 (119974437): de-etiolated-1 [K10571]
* ube2a (119951654): ubiquitin-conjugating enzyme E2 A [K10573; EC 2.3.2.23]
* 119965312: ubiquitin-conjugating enzyme E2 A [K10573; EC 2.3.2.23]
* ube2g1b (119961787): ubiquitin-conjugating enzyme E2 G1 [K10575; EC 2.3.2.23]
* ube2g1a (119974603): ubiquitin-conjugating enzyme E2 G1 [K10575; EC 2.3.2.23]
* ube2h (119973517): ubiquitin-conjugating enzyme E2 H [K10576; EC 2.3.2.23]
* ube2j1 (119967185): ubiquitin-conjugating enzyme E2 J1 [K10578; EC 2.3.2.23]
* ube2m (119956458): ubiquitin-conjugating enzyme E2 M [K10579; EC 2.3.2.34]
* ube2o (119953524): ubiquitin-conjugating enzyme E2 O [K10581; EC 2.3.2.24]
* ube2ql1 (119966038): ubiquitin-conjugating enzyme E2 Q [K10582; EC 2.3.2.23]
* 119964682: ubiquitin-conjugating enzyme E2 U [K10584; EC 2.3.2.23]
* birc6 (119975192): baculoviral IAP repeat-containing protein 6 (apollon) [K10586; EC 2.3.2.23]
* 119962938: ubiquitin-protein ligase E3 A [K10587; EC 2.3.2.26]
* ube3a (119977668): ubiquitin-protein ligase E3 A [K10587; EC 2.3.2.26]
* ube3b (119975986): ubiquitin-protein ligase E3 B [K10588; EC 2.3.2.26]
* ube3c (119966530): ubiquitin-protein ligase E3 C [K10589; EC 2.3.2.26]
* trip12 (119976778): E3 ubiquitin-protein ligase TRIP12 [K10590; EC 2.3.2.26]
* nedd4a (119974191): E3 ubiquitin-protein ligase NEDD4 [K10591; EC 2.3.2.26]
* huwe1 (119955894): E3 ubiquitin-protein ligase HUWE1 [K10592; EC 2.3.2.26]
* ubr5 (119972774): E3 ubiquitin-protein ligase EDD1 [K10593; EC 2.3.2.26]
* herc2 (119977489): E3 ubiquitin-protein ligase HERC2 [K10595; EC 2.3.2.26]
* ube4b (119950892): ubiquitin conjugation factor E4 B [K10597; EC 2.3.2.27]
* ppil2 (119963794): peptidyl-prolyl cis-trans isomerase-like 2 [K10598; EC 5.2.1.8]
* ubox5 (119963893): U-box domain-containing protein 5 [K10600; EC 2.3.2.27]
* 119965949: E3 ubiquitin-protein ligase NHLRC1 [K10602; EC 2.3.2.27]
* 119977973: E3 ubiquitin-protein ligase MGRN1 [K10604; EC 2.3.2.27]
* fancl (119972512): E3 ubiquitin-protein ligase FANCL [K10606; EC 2.3.2.27]
* trim32 (119955608): tripartite motif-containing protein 32 [K10607; EC 2.3.2.27]
* trim37 (119974349): tripartite motif-containing protein 37 [K10608; EC 2.3.2.27]
* cul4b (119952325): (RefSeq) cullin-4B isoform X1 [K10609]
* 119969338: cullin-4A isoform X1 [K10609]
* ddb1 (119971693): DNA damage-binding protein 1 [K10610]
* 119977856: cullin 5 [K10612]
* 119963507: probable E3 ubiquitin-protein ligase HERC3 [K10614; EC 2.3.2.26]
* sae1 (119957781): ubiquitin-like 1-activating enzyme E1 A [K10684; EC 6.2.1.45]
* uba2 (119971064): ubiquitin-like 1-activating enzyme E1 B [K10685; EC 6.2.1.45]
* uba3 (119973097): NEDD8-activating enzyme E1 [K10686; EC 6.2.1.64]
* ube2wb (119972620): ubiquitin-conjugating enzyme E2 W [K10688; EC 2.3.2.23, 2.3.2.25]
* uba6 (119970198): ubiquitin-activating enzyme E1-like protein 2 [K10699; EC 6.2.1.45]
* anapc13 (119954090): anaphase-promoting complex subunit 13 [K12456]
* nedd4l (119962672): E3 ubiquitin-protein ligase NEDD4-like [K13305; EC 2.3.2.26]
* birc2 (119977147): baculoviral IAP repeat-containing protein 2/3 [K16060]
* 119953299: baculoviral IAP repeat-containing protein 7/8 [K16061]
* pias2 (119962623): E3 SUMO-protein ligase PIAS2 [K16063; EC 2.3.2.-]
* 119953645: E3 SUMO-protein ligase PIAS4 [K16065; EC 2.3.2.27]
* anapc15 (119977415): anaphase-promoting complex subunit 15 [K25228]
* anapc16 (119956230): anaphase-promoting complex subunit 16 [K25229]
